Organism: Phototrophicus methaneseepsis. Proteins placed by automatic annotation (unreviewed entries).

Sub-pathway: protoheme from protoporphyrin-IX
Step 1 of 1: protoporphyrin ferrochelatase (EC 4.98.1.1); coproporphyrin ferrochelatase (EC 4.99.1.9). Genes: hemH (G4Y79_06915, A0A7S8EBX7), hemH (G4Y79_09555, A0A7S8IGC7)
  heme b + 2 H(+) = protoporphyrin IX + Fe(2+) [RHEA:22584]
  Fe-coproporphyrin III + 2 H(+) = coproporphyrin III + Fe(2+) [RHEA:49572]

Not placed at a step:
Member: coproporphyrinogen III oxidase (coproporphyrin-forming) (EC 1.3.3.15). Genes: hemG (G4Y79_06885, A0A7S8EBT6)
  coproporphyrinogen III + 3 O2 = coproporphyrin III + 3 H2O2 [RHEA:43436]

Pathway: protoheme biosynthesis (porphyrin-containing compound metabolism) in Phototrophicus methaneseepsis.
